Organism: Microcaecilia unicolor. Proteins placed by automatic annotation (unreviewed entries).

Sub-pathway: FAD from FMN
Step 1 of 1: FAD synthase (EC 2.7.7.2). Genes: FLAD1 (A0A6P7WK61)
  FMN + ATP + H(+) = FAD + diphosphate [RHEA:17237]

Pathway: FAD biosynthesis (cofactor biosynthesis) in Microcaecilia unicolor.
